ecMitoYeast_batch (mitoYeast-GEM): Pentose and glucuronate interconversions
Organism: Saccharomyces cerevisiae S288C
36 reactions and 13 genes.

1. alcohol dehydrogenase (glycerol, NADP) (arm) (arm_r_0164)
   D-glyceraldehyde + H+ + NADPH -> pmet_r_0164  (cytoplasm)
   Genes: YPR1 or GRE3

2. alcohol dehydrogenase (glycerol, NADP) (No1) (r_0164No1)
   2.3641e-06 holo_prot_Q12458 + pmet_r_0164 -> glycerol + NADP(+)  (cytoplasm)
   Genes: YPR1

3. alcohol dehydrogenase (glycerol, NADP) (No2) (r_0164No2)
   0.00050505 holo_prot_P38715 + pmet_r_0164 -> glycerol + NADP(+)  (cytoplasm)
   Genes: GRE3

4. aldehyde dehydrogenase (2-methylbutanol, NADP) (arm) (arm_r_0168)
   2-methylbutanal + H+ + NADPH -> pmet_r_0168  (cytoplasm)
   Genes: ADH7 or YPR1 or ADH6

5. aldehyde dehydrogenase (2-methylbutanol, NADP) (No1) (r_0168No1)
   4.2735e-05 holo_prot_P25377 + pmet_r_0168 -> 2-methylbutanol + NADP(+)  (cytoplasm)
   Genes: ADH7

6. aldehyde dehydrogenase (2-methylbutanol, NADP) (No2) (r_0168No2)
   2.3641e-06 holo_prot_Q12458 + pmet_r_0168 -> 2-methylbutanol + NADP(+)  (cytoplasm)
   Genes: YPR1

7. aldehyde dehydrogenase (2-methylbutanol, NADP) (No3) (r_0168No3)
   3.0864e-07 holo_prot_Q04894 + pmet_r_0168 -> 2-methylbutanol + NADP(+)  (cytoplasm)
   Genes: ADH6

8. aldehyde dehydrogenase (2-phenylethanol, NADP) (arm) (arm_r_0171)
   H+ + NADPH + phenylacetaldehyde -> pmet_r_0171  (cytoplasm)
   Genes: ADH7 or ADH6

9. aldehyde dehydrogenase (2-phenylethanol, NADP) (No1) (r_0171No1)
   4.2735e-05 holo_prot_P25377 + pmet_r_0171 -> 2-phenylethanol + NADP(+)  (cytoplasm)
   Genes: ADH7

10. aldehyde dehydrogenase (2-phenylethanol, NADP) (No2) (r_0171No2)
   3.0864e-07 holo_prot_Q04894 + pmet_r_0171 -> 2-phenylethanol + NADP(+)  (cytoplasm)
   Genes: ADH6

11. aldehyde dehydrogenase (isoamyl alcohol, NADP) (arm) (arm_r_0181)
   3-methylbutanal + H+ + NADPH -> pmet_r_0181  (cytoplasm)
   Genes: ADH7 or ADH6

12. aldehyde dehydrogenase (isoamyl alcohol, NADP) (No1) (r_0181No1)
   2.8993e-08 holo_prot_P25377 + pmet_r_0181 -> isoamylol + NADP(+)  (cytoplasm)
   Genes: ADH7

13. aldehyde dehydrogenase (isoamyl alcohol, NADP) (No2) (r_0181No2)
   3.0864e-07 holo_prot_Q04894 + pmet_r_0181 -> isoamylol + NADP(+)  (cytoplasm)
   Genes: ADH6

14. aldehyde dehydrogenase (isobutyl alcohol, NADP) (arm) (arm_r_0184)
   H+ + isobutyraldehyde + NADPH -> pmet_r_0184  (cytoplasm)
   Genes: ADH7 or ADH6

15. aldehyde dehydrogenase (isobutyl alcohol, NADP) (No1) (r_0184No1)
   4.2735e-05 holo_prot_P25377 + pmet_r_0184 -> isobutanol + NADP(+)  (cytoplasm)
   Genes: ADH7

16. aldehyde dehydrogenase (isobutyl alcohol, NADP) (No2) (r_0184No2)
   3.0864e-07 holo_prot_Q04894 + pmet_r_0184 -> isobutanol + NADP(+)  (cytoplasm)
   Genes: ADH6

17. arabinose reductase (No1) (r_0205No1)
   H+ + L-arabinose + NADPH + 1.0443e-06 holo_prot_P38715 -> L-arabinitol + NADP(+)  (cytoplasm)
   Genes: GRE3

18. D-sorbitol dehydrogenase (D-fructose producing) (arm) (arm_r_0323)
   D-glucitol + NAD -> pmet_r_0323  (cytoplasm)
   Genes: SOR2 or SOR1

19. D-sorbitol dehydrogenase (D-fructose producing) (No1) (r_0323No1)
   1.7253e-06 holo_prot_Q07786 + pmet_r_0323 -> D-fructose + H+ + NADH  (cytoplasm)
   Genes: SOR2

20. D-sorbitol dehydrogenase (D-fructose producing) (No2) (r_0323No2)
   1.7253e-06 holo_prot_P35497 + pmet_r_0323 -> D-fructose + H+ + NADH  (cytoplasm)
   Genes: SOR1

21. endopolygalacturonase (No1) (r_0365No1)
   H2O [extracellular] + pectin [extracellular] + 4.5687e-05 holo_prot_P47180 [cytoplasm] -> D-galacturonate [extracellular]
   Genes: PGU1

22. L-lactaldehyde:NADP+ 1-oxidoreductase (arm) (arm_r_0688)
   H+ + methylglyoxal + NADPH -> pmet_r_0688  (cytoplasm)
   Genes: GRE3 or GRE2

23. L-lactaldehyde:NADP+ 1-oxidoreductase (No1) (r_0688No1)
   1.0443e-06 holo_prot_P38715 + pmet_r_0688 -> (S)-lactaldehyde + NADP(+)  (cytoplasm)
   Genes: GRE3

24. L-lactaldehyde:NADP+ 1-oxidoreductase (No2) (r_0688No2)
   7.5689e-05 holo_prot_Q12068 + pmet_r_0688 -> (S)-lactaldehyde + NADP(+)  (cytoplasm)
   Genes: GRE2

25. L-sorbitol dehydrogenase (L-sorbose-producing) (No1) (r_0691No1)
   L-glucitol + NAD + 1.7253e-06 holo_prot_P35497 -> H+ + L-sorbose + NADH  (cytoplasm)
   Genes: SOR1

26. xylose reductase (No1) (r_1093No1)
   D-xylose + H+ + NADPH + 0.00098155 holo_prot_P38715 -> NADP(+) + xylitol  (cytoplasm)
   Genes: GRE3

27. xylitol dehydrogenase (D-xyulose-forming) (No1) (r_1092No1)
   NAD + xylitol + 1.634e-06 holo_prot_Q07993 -> D-xylulose + H+ + NADH  (cytoplasm)
   Genes: XYL2

28. xylulokinase (No1) (r_1094No1)
   ATP + D-xylulose + 0.00043403 holo_prot_P42826 -> ADP + D-xylulose 5-phosphate + H+  (cytoplasm)
   Genes: XKS1

29. ribulose 5-phosphate 3-epimerase (reversible) (No1) (r_0984_REVNo1)
   D-xylulose 5-phosphate + 2.4474e-06 holo_prot_P46969 -> D-ribulose 5-phosphate  (cytoplasm)
   Genes: RPE1

30. ribulose 5-phosphate 3-epimerase (No1) (r_0984No1)
   D-ribulose 5-phosphate + 2.4474e-06 holo_prot_P46969 -> D-xylulose 5-phosphate  (cytoplasm)
   Genes: RPE1

31. UTP-glucose-1-phosphate uridylyltransferase (arm) (arm_r_1084)
   D-glucose 1-phosphate + H+ + UTP -> pmet_r_1084  (cytoplasm)
   Genes: YHL012W or UGP1

32. UTP-glucose-1-phosphate uridylyltransferase (No1) (r_1084No1)
   2.9728e-06 holo_prot_P38709 + pmet_r_1084 -> diphosphate + UDP-D-glucose  (cytoplasm)
   Genes: YHL012W

33. UTP-glucose-1-phosphate uridylyltransferase (reversible) (arm) (arm_r_1084_REV)
   diphosphate + UDP-D-glucose -> pmet_r_1084_REV  (cytoplasm)
   Genes: YHL012W or UGP1

34. UTP-glucose-1-phosphate uridylyltransferase (reversible) (No1) (r_1084_REVNo1)
   4.3745e-05 holo_prot_P38709 + pmet_r_1084_REV -> D-glucose 1-phosphate + H+ + UTP  (cytoplasm)
   Genes: YHL012W

35. UTP-glucose-1-phosphate uridylyltransferase (reversible) (No2) (r_1084_REVNo2)
   1.0288e-05 holo_prot_P32861 + pmet_r_1084_REV -> D-glucose 1-phosphate + H+ + UTP  (cytoplasm)
   Genes: UGP1

36. UTP-glucose-1-phosphate uridylyltransferase (No2) (r_1084No2)
   1.0288e-05 holo_prot_P32861 + pmet_r_1084 -> diphosphate + UDP-D-glucose  (cytoplasm)
   Genes: UGP1